MapMan bin: Protein homeostasis > ubiquitin-proteasome system > ubiquitin-fold protein conjugation > Cullin-based ubiquitylation complexes > SKP1-CUL1-FBX (SCF) E3 ubiquitin ligase complexes > UBQ-E2-recruiting component RBX1
Species: Sequoiadendron giganteum
Database: MapMan bin assignment (PLAZA 5.0)
Identifier: 19.2.2.8.1.3
Parent bin: Protein homeostasis > ubiquitin-proteasome system > ubiquitin-fold protein conjugation > Cullin-based ubiquitylation complexes > SKP1-CUL1-FBX (SCF) E3 ubiquitin ligase complexes

Genes assigned to this bin (1):
- SEGI_16037
